Protein biosynthesis > organelle machinery > plastidial ribosome > large ribosomal subunit proteome > component psRPL3
Eucalyptus grandis, MapMan bin assignment (PLAZA 5.0)

Identifier: 17.7.2.1.3
Parent bin: Protein biosynthesis > organelle machinery > plastidial ribosome > large ribosomal subunit proteome

Genes assigned to this bin (1):
- LOC104441297 (50S ribosomal protein L3-1, chloroplastic)
